Pyridoxamine anabolism

Organism: Amborella trichopoda
Source: Plant Reactome R-ATR-1119303

Inferred computationally, by protein orthology, from the curated rice pathway; names of forms and residue numbers follow that pathway's proteins.

Parent pathway: Cofactor biosyntheses

Steps:

Reaction 1: Pyridoxal kinase
ATP + PXL → ADP + PXLP
Location: cytosol
Catalysed by: SOS4, pyridoxal kinase activity (EC 2.7.1.35)
Where:
  PXL = pyridoxal
  PXLP = pyridoxal 5'-phosphate(2-)

Genes (1): SOS4